# Mannose type O-glycan biosynthesis - Paenibacillus sonchi
KEGG pathway pson00515
Organism: Paenibacillus sonchi (Prokaryotes > Bacteria > Bacilli > Paenibacillus)
The steps and any description are KEGG's general ones. This genome's genes are matched to them by orthology.
Class: Metabolism > Glycan biosynthesis and metabolism

Reactions:
Dolichyl phosphate D-mannose + [Protein]-L-serine => (Man)1 (Ser/Thr)1. Dolichyl phosphate D-mannose + [Protein]-L-serine <=> Dolichyl phosphate + G13027 (R07620, EC 2.4.1.109). Catalysed by dolichyl-phosphate-mannose-protein mannosyltransferase: JI735_12260.
